Regulon: Medtr1g067000 targets
Species: Medicago truncatula
Database: PlantRegMap
Method: promoter motif matches that lie in conserved elements or pass the FunTFBS conservation filter

Targets with a functional binding site (FunTFBS) (45):
Medtr4g006100, Medtr7g021700, Medtr7g022470, Medtr1g022045, Medtr5g017770, Medtr4g007190, Medtr4g061200, Medtr2g083230, Medtr0050s0240, Medtr4g006090, Medtr0019s0180, Medtr8g024260, Medtr6g090585, Medtr4g082900, Medtr2g082920, Medtr6g042200, Medtr3g088220, Medtr6g034720, Medtr2g086090, Medtr6g086805, Medtr6g042190, Medtr2g040910, Medtr7g112360, Medtr1g041540, Medtr5g008300,
Medtr4g070190, Medtr3g104550, Medtr4g107230, Medtr3g068015, Medtr3g092780, Medtr4g085990, Medtr7g099950, Medtr4g085070, Medtr3g087760, Medtr8g106610, Medtr8g079740, Medtr1g038430, Medtr6g046500, Medtr4g039540, Medtr3g086670, Medtr3g462220, Medtr0276s0040, Medtr2g083860, Medtr3g082830, Medtr3g082840

Targets with a motif in a conserved element (45):
Medtr0082s0040, Medtr0094s0110, Medtr1g019360, Medtr1g031220, Medtr1g031230, Medtr1g045610, Medtr1g045770, Medtr1g085110, Medtr1g087140, Medtr1g093960, Medtr1g093985, Medtr1g100707, Medtr1g110760, Medtr2g009910, Medtr2g032020, Medtr2g041290, Medtr2g042085, Medtr2g090600, Medtr2g099850, Medtr2g451380, Medtr3g020960, Medtr3g070480, Medtr3g073320, Medtr3g083690, Medtr3g101950,
Medtr3g109290, Medtr3g463480, Medtr3g466600, Medtr4g019450, Medtr4g035040, Medtr4g086670, Medtr4g114360, Medtr5g016100, Medtr5g026320, Medtr5g030050, Medtr5g073620, Medtr6g044440, Medtr6g051780, Medtr6g079780, Medtr6g477860, Medtr7g021760, Medtr7g021800, Medtr7g092340, Medtr7g117940, Medtr8g105590
